Organism: Porphyromonas endodontalis ATCC 35406. Proteins placed by automatic annotation (unreviewed entries).

Sub-pathway: isopentenyl diphosphate from 1-deoxy-D-xylulose 5-phosphate
Step 1 of 6: 1-deoxy-D-xylulose-5-phosphate reductoisomerase (EC 1.1.1.267). Genes: dxr (POREN0001_2018, C3JCC7)
  2-C-methyl-D-erythritol 4-phosphate + NADP(+) = 1-deoxy-D-xylulose 5-phosphate + NADPH + H(+) [RHEA:13717]
Step 2 of 6: 2-C-methyl-D-erythritol 4-phosphate cytidylyltransferase (EC 2.7.7.60). Genes: ispD (POREN0001_1956, C3JCT6)
  2-C-methyl-D-erythritol 4-phosphate + CTP + H(+) = 4-CDP-2-C-methyl-D-erythritol + diphosphate [RHEA:13429]
Step 3 of 6: 4-(cytidine 5'-diphospho)-2-C-methyl-D-erythritol kinase (EC 2.7.1.148). Genes: ispE (POREN0001_1878, C3JBZ0)
  4-CDP-2-C-methyl-D-erythritol + ATP = 4-CDP-2-C-methyl-D-erythritol 2-phosphate + ADP + H(+) [RHEA:18437]
Step 4 of 6: 2-C-methyl-D-erythritol 2,4-cyclodiphosphate synthase (EC 4.6.1.12). Genes: ispF (POREN0001_0067, C3JBB4)
  4-CDP-2-C-methyl-D-erythritol 2-phosphate = 2-C-methyl-D-erythritol 2,4-cyclic diphosphate + CMP [RHEA:23864]
Step 5 of 6: (E)-4-hydroxy-3-methylbut-2-enyl-diphosphate synthase (flavodoxin) (EC 1.17.7.3). Genes: ispG (POREN0001_1072, C3J9C9)
  (2E)-4-hydroxy-3-methylbut-2-enyl diphosphate + oxidized [flavodoxin] + H2O + 2 H(+) = 2-C-methyl-D-erythritol 2,4-cyclic diphosphate + reduced [flavodoxin] [RHEA:43604]
Step 6 of 6: 4-hydroxy-3-methylbut-2-enyl diphosphate reductase (EC 1.17.7.4). Genes: ispH (POREN0001_0033, C3JD44)
  dimethylallyl diphosphate + 2 oxidized [2Fe-2S]-[ferredoxin] + H2O = (2E)-4-hydroxy-3-methylbut-2-enyl diphosphate + 2 reduced [2Fe-2S]-[ferredoxin] + 2 H(+) [RHEA:24825]
  isopentenyl diphosphate + 2 oxidized [2Fe-2S]-[ferredoxin] + H2O = (2E)-4-hydroxy-3-methylbut-2-enyl diphosphate + 2 reduced [2Fe-2S]-[ferredoxin] + 2 H(+) [RHEA:24488]

Pathway: isopentenyl diphosphate biosynthesis via DXP pathway (isoprenoid biosynthesis) in Porphyromonas endodontalis ATCC 35406.
